Complex: Predicted complex MFN1-MFN2
Organism: Homo sapiens
Complex Portal accession: CPX-23534

Components:
MFN2 (Mitofusin-2, UniProt O95140)
MFN1 (Mitofusin-1, UniProt Q8IWA4)

hu.MAP: huMAP3_04223.1
Evidence: machine learning method evidence used in automatic assertion (ECO:0008004)